Pathway: Nicotinate and nicotinamide metabolism - Streptomyces gilvosporeus
KEGG pathway sgv00760
Organism: Streptomyces gilvosporeus (Prokaryotes > Bacteria > Actinomycetota > Streptomyces)
Genes are placed on KEGG's reference pathway by orthology. The organism may not use every step.
Class: Metabolism > Metabolism of cofactors and vitamins

NAD biosynthesis, aspartate => quinolinate => NAD (module M00115, complete in this genome)
Step 1: L-Aspartate => Iminoaspartate. L-Aspartate + Oxygen <=> Iminoaspartate + Hydrogen peroxide (R00481, EC 1.4.3.16). Catalysed by L-aspartate oxidase: B1H19_23575.
Step 2: Iminoaspartate => Quinolinate. Quinolinate + 2 H2O + Orthophosphate <=> Iminoaspartate + Glycerone phosphate (R04292, EC 2.5.1.72). Catalysed by quinolinate synthase: B1H19_12705.
Step 3: Quinolinate => Nicotinate D-ribonucleotide. Nicotinate D-ribonucleotide + Diphosphate + CO2 <=> Quinolinate + 5-Phospho-alpha-D-ribose 1-diphosphate (R03348, EC 2.4.2.19). Catalysed by nicotinate-nucleotide pyrophosphorylase (carboxylating): B1H19_23580.
Step 4: Nicotinate D-ribonucleotide <=> Deamino-NAD+. ATP + Nicotinate D-ribonucleotide <=> Diphosphate + Deamino-NAD+ (R03005, EC 2.7.7.18). Catalysed by nicotinate-nucleotide adenylyltransferase: B1H19_14890.
Step 5: Deamino-NAD+ => NAD+. ATP + Deamino-NAD+ + Ammonia <=> AMP + Diphosphate + NAD+ (R00189, EC 6.3.1.5). Catalysed by NAD+ synthase: B1H19_27905. Alternatively: ATP + Deamino-NAD+ + L-Glutamine + H2O <=> AMP + Diphosphate + NAD+ + L-Glutamate (R00257, EC 6.3.5.1). Catalysed by NAD+ synthase (glutamine-hydrolysing): B1H19_13115.

Further reactions
Maleic acid <=> Fumarate (R01087, EC 5.2.1.1). Catalysed by maleate isomerase: B1H19_15815.
Succinate semialdehyde => Succinate. Succinate semialdehyde + NAD+ + H2O <=> Succinate + NADH + H+ (R00713, EC 1.2.1.16). Catalysed by succinate-semialdehyde dehydrogenase / glutarate-semialdehyde dehydrogenase: gabD2 (B1H19_24980), B1H19_34670, B1H19_08350.
Succinate semialdehyde => Succinate. Succinate semialdehyde + NADP+ + H2O <=> Succinate + NADPH + H+ (R00714, EC 1.2.1.16, 1.2.1.79). Catalysed by succinate-semialdehyde dehydrogenase / glutarate-semialdehyde dehydrogenase: gabD2, B1H19_34670, B1H19_08350.
Nicotinate D-ribonucleotide <=> Nicotinate. Nicotinate D-ribonucleotide + Diphosphate + ADP + Orthophosphate <=> Nicotinate + 5-Phospho-alpha-D-ribose 1-diphosphate + ATP + H2O + H+ (R01724, EC 6.3.4.21). Catalysed by nicotinate phosphoribosyltransferase: B1H19_16165, B1H19_03555.
Nicotinate D-ribonucleotide => Nicotinate D-ribonucleoside. Nicotinate D-ribonucleotide + H2O <=> Nicotinate D-ribonucleoside + Orthophosphate (R03346, EC 3.1.3.5). Catalysed by 5'-nucleotidase: B1H19_24150, B1H19_09805; 5'-nucleotidase: B1H19_15895.
Nicotinate D-ribonucleoside <=> Nicotinate. Nicotinate D-ribonucleoside + Orthophosphate <=> Nicotinate + alpha-D-Ribose 1-phosphate + H+ (R02295, EC 2.4.2.1). Catalysed by purine-nucleoside phosphorylase: B1H19_25745.
Deamino-NAD+ => Nicotinate D-ribonucleotide. Deamino-NAD+ + H2O <=> AMP + Nicotinate D-ribonucleotide (R03004, EC 3.6.1.22). Catalysed by NAD+ diphosphatase: B1H19_26790.
Nicotinamide => Nicotinate. Nicotinamide + H2O <=> Nicotinate + Ammonia (R01268, EC 3.5.1.19). Catalysed by nicotinamidase/pyrazinamidase: B1H19_16170.
NAD+ => Nicotinamide D-ribonucleotide. NAD+ + H2O <=> AMP + Nicotinamide D-ribonucleotide (R00103, EC 3.6.1.22). Catalysed by NAD+ diphosphatase: B1H19_26790.
Nicotinamide D-ribonucleotide <=> NAD+. ATP + Nicotinamide D-ribonucleotide <=> Diphosphate + NAD+ (R00137, EC 2.7.7.18). Catalysed by nicotinate-nucleotide adenylyltransferase: B1H19_14890.
NAD+ => NADP+. ATP + NAD+ <=> ADP + NADP+ (R00104, EC 2.7.1.23). Catalysed by NAD+ kinase: B1H19_10940, B1H19_02355.
NAD+ => Nicotinamide. NAD+ + Histone N6-acetyl-L-lysine + H2O <=> Nicotinamide + Histone-L-lysine + O-Acetyl-ADP-ribose + H+ (R10633, EC 2.3.1.286). Catalysed by NAD-dependent protein deacetylase/lipoamidase: B1H19_32370.
NAD+ => Nicotinamide. NAD+ + Protein N6-acetyl-L-lysine + H2O <=> Nicotinamide + Protein lysine + O-Acetyl-ADP-ribose + H+ (R10634, EC 2.3.1.286). Catalysed by NAD-dependent protein deacetylase/lipoamidase: B1H19_32370.
Nicotinamide D-ribonucleotide => Nicotinate D-ribonucleotide. Nicotinamide D-ribonucleotide + H2O <=> Nicotinate D-ribonucleotide + Ammonia (R02322, EC 3.5.1.42). Catalysed by nicotinamide-nucleotide amidase: B1H19_29380.
Nicotinamide D-ribonucleotide => Nicotinamide-beta-riboside. Nicotinamide D-ribonucleotide + H2O <=> Nicotinamide-beta-riboside + Orthophosphate (R02323, EC 3.1.3.5). Catalysed by 5'-nucleotidase: B1H19_24150, B1H19_09805; 5'-nucleotidase: B1H19_15895.
Nicotinamide-beta-riboside <=> Nicotinamide. Nicotinamide-beta-riboside + Orthophosphate <=> Nicotinamide + alpha-D-Ribose 1-phosphate (R02294, EC 2.4.2.1). Catalysed by purine-nucleoside phosphorylase: B1H19_25745.

Modules complete in this genome
NAD biosynthesis, aspartate => quinolinate => NAD (M00115)
